AGORA2 Helicobacter fennelliae NCTC13102: genome-scale metabolic model of Helicobacter fennelliae NCTC13102 (version 2.01)
AGORA2 reconstructs the metabolism of human-associated microbes: drafts from KBase/ModelSEED refined with the DEMETER pipeline (Heinken et al. 2023, PMID 36658342).

The model has 998 reactions, 969 metabolites and 448 genes. Metabolites by compartment: cytoplasm 817, extracellular 76, periplasm 76.
Reactions are grouped by the subsystem they have in other AGORA2 strains.

Subsystems (reactions, genes):
- Glycerophospholipid metabolism: 173, 13
- Transport, periplasmatic: 158, 0
- Fatty acid synthesis: 92, 4
- Exchange/demand reaction: 85, 96
- Cell wall biosynthesis: 31, 19
- Nucleotide interconversion: 31, 14
- Lipopolysaccharide biosynthesis: 30, 12
- Valine, leucine, and isoleucine metabolism: 19, 9
- Folate metabolism: 18, 10
- Peptide metabolism: 18, 4
- Arginine and proline metabolism: 17, 12
- Methionine and cysteine metabolism: 16, 10
- Glycolysis/gluconeogenesis: 16, 16
- Citric acid cycle: 14, 10
- Ubiquinone and other terpenoid-quinone biosynthesis: 13, 0
- Terpenoid backbone biosynthesis: 13, 6
- Glycine, serine, alanine, and threonine metabolism: 12, 14
- Histidine metabolism: 12, 13
- Aminosugar metabolism: 11, 15
- Purine synthesis: 11, 11
- NAD metabolism: 11, 11
- CoA synthesis: 10, 11
- Vitamin B2 metabolism: 10, 9
- Pyrimidine synthesis: 10, 11
- Phenylalanine metabolism: 10, 12
- Vitamin B12 metabolism: 9, 1
- Respiration: 9, 8
- Pyruvate metabolism: 8, 13
- Pentose phosphate pathway: 8, 7
- Alanine and aspartate metabolism: 8, 8
- Tryptophan metabolism: 8, 7
- Heme synthesis: 8, 9
- Urea cycle: 7, 7
- Thiamine metabolism: 7, 10
- Lysine metabolism: 7, 7
- Vitamin B6 metabolism: 6, 7
- Propanoate metabolism: 6, 6
- Fructose and mannose metabolism: 6, 6
- Glutamate metabolism: 6, 6
- Unassigned: 5, 3
- Beta-alanine metabolism: 4, 2
- Tetrahydrobiopterin metabolism: 3, 3
- Cholesterol metabolism: 3, 2
- Pyrimidine catabolism: 3, 3
- Tyrosine metabolism: 3, 5
- ROS detoxification: 3, 4
- Benzoate degradation: 2, 3
- Pentose and glucuronate interconversions: 2, 2
- Fatty acid oxidation: 2, 3
- Glutathione metabolism: 2, 4
- Biotin metabolism: 2, 3
- Nucleotide sugar metabolism: 2, 1
- Galactose metabolism: 2, 6
- tRNA Charging: 2, 2
- Glyoxylate and dicarboxylate metabolism: 2, 2
- Others: 2, 2
- Purine catabolism: 1, 1
- Nucleotide salvage pathway: 1, 1
- Phosphonate and phosphinate metabolism: 1, 1
- Aminobenzoate degradation: 1, 1
- Starch and sucrose metabolism: 1, 1
- Miscellaneous: 1, 2
- Biosynthesis of siderophore group nonribosomal peptides: 1, 1
- Oxidative phosphorylation: 1, 1
- Sulfur metabolism: 1, 1
- Reactions with no subsystem: 1, 0